Fatty acid metabolism in Mesocricetus auratus

Class: Lipid metabolism. Proteins placed by automatic annotation (unreviewed entries).

Member: palmitoyl-CoA hydrolase (EC 3.1.2.2). Genes: Acot11 (A0A1U7QSP9)
  hexadecanoyl-CoA + H2O = hexadecanoate + CoA + H(+) [RHEA:16645]
  tetradecanoyl-CoA + H2O = tetradecanoate + CoA + H(+) [RHEA:40119]
  dodecanoyl-CoA + H2O = dodecanoate + CoA + H(+) [RHEA:30135]
  butanoyl-CoA + H2O = butanoate + CoA + H(+) [RHEA:40111]
Member: unspecific monooxygenase (EC 1.14.14.1). Genes: LOC101843716 (A0A1U7Q203)
  an organic molecule + reduced [NADPH--hemoprotein reductase] + O2 = an alcohol + oxidized [NADPH--hemoprotein reductase] + H2O + H(+) [RHEA:17149]
  (5Z,8Z,11Z,14Z,17Z)-eicosapentaenoate + reduced [NADPH--hemoprotein reductase] + O2 = 19-hydroxy-(5Z,8Z,11Z,14Z,17Z)-eicosapentaenoate + oxidized [NADPH--hemoprotein reductase] + H2O + H(+) [RHEA:39787]
  (5Z,8Z,11Z)-eicosatrienoate + reduced [NADPH--hemoprotein reductase] + O2 = 19-hydroxy-(5Z,8Z,11Z)-eicosatrienoate + oxidized [NADPH--hemoprotein reductase] + H2O + H(+) [RHEA:50076]
  dodecanoate + reduced [NADPH--hemoprotein reductase] + O2 = 11-hydroxydodecanoate + oxidized [NADPH--hemoprotein reductase] + H2O + H(+) [RHEA:39751]
  (4Z,7Z,10Z,13Z,16Z,19Z)-docosahexaenoate + reduced [NADPH--hemoprotein reductase] + O2 = 21-hydroxy-(4Z,7Z,10Z,13Z,16Z,19Z)-docosahexaenoate + oxidized [NADPH--hemoprotein reductase] + H2O + H(+) [RHEA:50088]
  tetradecanoate + reduced [NADPH--hemoprotein reductase] + O2 = 13-hydroxytetradecanoate + oxidized [NADPH--hemoprotein reductase] + H2O + H(+) [RHEA:50096]
